L-homocysteine biosynthesis in Pseudomonas fluvialis

Class: Amino-acid biosynthesis. Proteins placed by automatic annotation (unreviewed entries).

Sub-pathway: L-homocysteine from S-adenosyl-L-homocysteine
Step 1 of 1: adenosylhomocysteinase (EC 3.13.2.1). Genes: ahcY (HNP49_002907, A0A7X0EVE2)
  S-adenosyl-L-homocysteine + H2O = L-homocysteine + adenosine [RHEA:21708]
